Purine nucleoside salvage in Pedobacter yonginensis

Class: Purine metabolism. Proteins placed by automatic annotation (unreviewed entries).

Other members. Genes: DHW03_13075 (A0A317EPC8)
